EMBL GEMs Aneurinibacillus migulanus DSM 2895: Lipids
Organism: Aneurinibacillus migulanus DSM 2895
7 reactions and 9 genes.
The model file names no subsystems; reactions are grouped by the subsystem or pathway that their identifiers have in BiGG, VMH, KEGG or MetaCyc, so a group may be only a fragment of its pathway.

- Acetyl-CoA + Decanoyl CoA <-> 3-Oxododecanoyl-CoA + CoA in the cytosol. Acetyl CoA C acyltransferase  decanoyl CoA (EC 2.3.1.16), encoded by AF333_RS12405 [WP_043068893_1].
- Acetyl-CoA + Dodecanoyl CoA n C120CoA <-> 3-Oxotetradecanoyl-CoA + CoA in the cytosol. Acetyl CoA C acyltransferase  dodecanoyl CoA, encoded by AF333_RS12405 [WP_043068893_1].
- O2 + 2 2-Methylbutanoyl-CoA -> 2 H2O + 2 Trans-2-Methylbut-2-enoyl-CoA in the cytosol. Acyl CoA dehydrogenase  2 methylbutnoyl CoA (EC 1.3.99.2), encoded by AF333_RS07985 [WP_043065623_1] or AF333_RS12410 [WP_043068894_1] or AF333_RS12910 [WP_043068972_1].
- NAD+ + Decanoyl CoA <-> Trans-Dec-2-enoyl-CoA + H+ + NADH in the cytosol. Acyl CoA dehydrogenase  decanoyl CoA (EC 1.1.1, 1.3.99.3), encoded by AF333_RS02180 [WP_043067521_1] or AF333_RS02185 [WP_043067522_1].
- NAD+ + Dodecanoyl CoA n C120CoA <-> H+ + NADH + Trans Dodec 2 enoyl CoA in the cytosol. Acyl CoA dehydrogenase  dodecanoyl CoA, encoded by AF333_RS02180 [WP_043067521_1] or AF333_RS02185 [WP_043067522_1].
- NAD+ + 3-Hydroxy-2-methylpropanoate -> H+ + NADH + S Methylmalonate semialdehyde in the cytosol. 3 hydroxyacyl CoA dehydrogenase, encoded by AF333_RS12400 [WP_043068892_1].
- Acetyl-CoA + 17 H+ + 6 Malonyl-CoA + 12 NADPH -> 6 CO2 + 7 CoA + 5 H2O + 12 NADP+ + Tetradecanoate (n-C14:0) in the cytosol. B-ketoacyl synthetase (n-C14:0) (EC 2.3.1.41), encoded by fabF [WP_043066177_1] and WP_080787967.1.

Genes: AF333_RS12405, AF333_RS07985, AF333_RS12410, AF333_RS12910, AF333_RS02180, AF333_RS02185, AF333_RS12400, fabF, WP_080787967.1